KDO(2)-lipid A biosynthesis in Sphingomonas xinjiangensis

Class: Glycolipid biosynthesis. Proteins placed by automatic annotation (unreviewed entries).

Other members. Genes: acpP (FHT02_002106, A0A840YM93)
